Carbohydrate-active enzymes of one genome, by CAZy family (locus or protein name [GenBank protein]).
Glycoside Hydrolases (GH) in 52 proteins; GlycosylTransferases (GT) in 41 proteins; Carbohydrate Esterases (CE) in 1 proteins; Auxiliary Activitys (AA) in 1 proteins; Carbohydrate-Binding Modules (CBM) in 12 proteins

GH1
  PWO93_14565 [WEE35894.1]
  PWO93_11550 [WEE35325.1]
  PWO93_14925 [WEE35962.1]
  PWO93_01855 [WEE36366.1]
  PWO93_05725 [WEE37080.1]
  PWO93_14545 [WEE35890.1]
  PWO93_14560 [WEE35893.1]
  PWO93_13015 [WEE35602.1]
  PWO93_12525 [WEE35509.1]
  PWO93_11545 [WEE35324.1]
GH2
  PWO93_14410 [WEE35863.1]
GH4
  PWO93_12885 [WEE35577.1]
GH13
  PWO93_00880 [WEE36176.1]
  PWO93_00795 [WEE36162.1]
  PWO93_00820 [WEE36166.1]
  PWO93_13455 [WEE35686.1]
  PWO93_14980 [WEE37497.1]
  PWO93_00115 [WEE36031.1]
  PWO93_00865 [WEE37417.1]
  PWO93_01145 (TreC) [WEE36227.1]
  PWO93_09770 [WEE37464.1]
GH20
  PWO93_15000 [WEE35976.1]
  PWO93_05890 [WEE37110.1]
GH25
  PWO93_12795 [WEE35561.1]
  PWO93_07360 [WEE37391.1]
  PWO93_11705 [WEE37473.1]
  PWO93_04660 [WEE36894.1]
GH25+CBM50
  PWO93_10070 [WEE35043.1]
GH32
  PWO93_00855 [WEE36172.1]
GH36
  PWO93_14420 [WEE35865.1]
  PWO93_00845 [WEE36170.1]
GH38
  PWO93_14935 [WEE35964.1]
GH42
  PWO93_14370 [WEE35855.1]
GH65
  PWO93_07215 [WEE37366.1]
  PWO93_00830 [WEE36168.1]
  PWO93_00130 [WEE36034.1]
  PWO93_14580 [WEE35897.1]
GH73
  PWO93_11010 [WEE35219.1]
  PWO93_04550 [WEE36872.1]
GH78
  PWO93_03730 [WEE36718.1]
GH92
  PWO93_14950 [WEE35967.1]
GH125
  PWO93_14940 [WEE35965.1]
GH126
  PWO93_02980 [WEE36577.1]
GH170
  PWO93_14540 [WEE35889.1]
  PWO93_11490 [WEE35313.1]
GHnc
  PWO93_15200 [WEE37503.1]
  PWO93_10120 [WEE35053.1]
GT1
  PWO93_04780 (fragment) [WEE36917.1]
  PWO93_04775 (PssD) (fragment) [WEE36916.1]
GT2
  PWO93_07610 [WEE34599.1]
  PWO93_04870 [WEE36935.1]
  PWO93_04910 [WEE36943.1]
  PWO93_05905 [WEE37113.1]
  PWO93_11265 [WEE35269.1]
  PWO93_01175 [WEE36233.1]
  PWO93_05850 [WEE37102.1]
  PWO93_06340 [WEE37197.1]
  PWO93_04915 [WEE36944.1]
  PWO93_11570 [WEE35329.1]
  PWO93_08825 [WEE37457.1]
  PWO93_08515 [WEE34771.1]
  PWO93_08645 [WEE34796.1]
  PWO93_05910 [WEE37114.1]
  PWO93_02995 [WEE37425.1]
  PWO93_04805 [WEE36922.1]
GT4
  PWO93_05335 [WEE37009.1]
  PWO93_08660 [WEE34799.1]
  PWO93_05180 [WEE37435.1]
  PWO93_08655 [WEE34798.1]
  PWO93_05365 (Asp1) [WEE37015.1]
  PWO93_05370 [WEE37016.1]
  PWO93_04885 [WEE36938.1]
  PWO93_11835 [WEE35375.1]
  PWO93_11830 (Asp1) [WEE35374.1]
  PWO93_11035 [WEE35224.1]
  PWO93_04795 [WEE36920.1]
  PWO93_10455 [WEE35114.1]
  PWO93_05175 [WEE36995.1]
GT5
  PWO93_00105 (GlgA) [WEE36029.1]
GT26
  PWO93_02395 [WEE36462.1]
GT28
  PWO93_09035 (MurG) [WEE34872.1]
GT35
  PWO93_00110 [WEE36030.1]
GT51
  PWO93_07310 [WEE37382.1]
  PWO93_05775 [WEE37088.1]
GT111
  PWO93_04950 [WEE36951.1]
GT119
  PWO93_08815 [WEE34830.1]
  PWO93_08540 [WEE34776.1]
  PWO93_09880 [WEE35007.1]
CE9
  PWO93_02385 (NagA) [WEE36460.1]
AA10
  PWO93_07090 [WEE37342.1]
CBM34+GH13
  PWO93_11445 [WEE35305.1]
CBM48+GH13
  PWO93_00090 (GlgB) [WEE36026.1]
CBM50
  PWO93_14190 [WEE35821.1]
  PWO93_07855 [WEE34645.1]
  PWO93_11840 [WEE35376.1]
  PWO93_01350 [WEE36266.1]
  PWO93_11845 (fragment) [WEE35377.1]
CBM50+CBM50
  PWO93_08910 [WEE34848.1]
CBM50+GHnc
  PWO93_12545 [WEE35513.1]
  PWO93_12540 [WEE35512.1]
  PWO93_01345 [WEE36265.1]

Name of this entry: Lactiplantibacillus paraplantarum FL-8.